One subsystem of EMBL GEMs Streptomyces varsoviensis NRRL ISP 5346, a genome-scale metabolic model of Streptomyces varsoviensis NRRL ISP 5346: 11 reactions and 24 genes.
The model file names no subsystems; reactions are grouped by the subsystem or pathway that their identifiers have in BiGG, VMH, KEGG or MetaCyc, so a group may be only a fragment of its pathway.

1. Oxoglutarate dehydrogenase (dihydrolipoamide S-succinyltransferase), EC 2.3.1.61
   CoA + S Succinyldihydrolipoamide → Succinyl-CoA + Dihydrolipoamide  (cytosol)
   Genes: WP_030883847.1

2. Succinyl-CoA synthetase (ADP-forming), EC 6.2.1.5
   ATP + CoA + Succinate ⇌ ADP + Phosphate + Succinyl-CoA  (cytosol)
   Genes: WP_030891579.1 and WP_030891582.1

3. Fumarate reductase
   Fumarate + Menaquinol 8 → Menaquinone 8 + Succinate  (cytosol)
   Genes: (WP_030878191.1 and WP_030893258.1 and WP_030893260.1 and WP_030893262.1) or (WP_030878194.1 and WP_030893258.1 and WP_030893260.1 and WP_030893262.1) or (WP_030893256.1 and WP_030893258.1 and WP_030893260.1 and WP_030893262.1)

4. Fumarate reductase, EC 1.3.99.1
   2-Demethylmenaquinol 8 + Fumarate → 2-Demethylmenaquinone 8 + Succinate  (cytosol)
   Genes: (WP_030878191.1 and WP_030893258.1 and WP_030893260.1 and WP_030893262.1) or (WP_030878194.1 and WP_030893258.1 and WP_030893260.1 and WP_030893262.1) or (WP_030893256.1 and WP_030893258.1 and WP_030893260.1 and WP_030893262.1)

5. Fumarase, EC 4.2.1.2
   Fumarate + H2O ⇌ L-Malate  (cytosol)
   Genes: WP_030877996.1 or WP_030878000.1

6. Malate dehydrogenase, EC 1.1.1.37
   L-Malate + NAD+ ⇌ H+ + NADH + Oxaloacetate  (cytosol)
   Genes: WP_030891525.1 or WP_048831544.1 or WP_048831988.1

7. Citrate synthase, EC 2.3.3.3
   Acetyl-CoA + H2O + Oxaloacetate → Citrate + CoA + H+  (cytosol)
   Genes: WP_030875528.1 or WP_030888293.1 or WP_078645064.1 or WP_078645084.1

8. Aconitase, EC 4.2.1.3
   Citrate ⇌ Isocitrate  (cytosol)
   Genes: WP_030883909.1 or (WP_030877777.1 and WP_030877786.1)

9. Isocitrate dehydrogenase (NADP), EC 1.1.1.42
   Isocitrate + NADP+ ⇌ 2-Oxoglutarate + CO2 + NADPH  (cytosol)
   Genes: WP_030882796.1

10. 2 oxoglutarate decarboxylase, EC 4.1.1.71
   2-Oxoglutarate + H+ → CO2 + Succinic semialdehyde  (cytosol)
   Genes: WP_048832218.1

11. Succinate dehydrogenase, EC 1.3.5.1
   FADH2 + Fumarate → FAD + Succinate  (cytosol)
   Genes: WP_078644135.1 or (WP_030878191.1 and WP_030893258.1 and WP_030893260.1 and WP_030893262.1) or (WP_030878194.1 and WP_030893258.1 and WP_030893260.1 and WP_030893262.1) or (WP_030893256.1 and WP_030893258.1 and WP_030893260.1 and WP_030893262.1)

Subsystem: Citric Acid Cycle